Organism: Trichinella zimbabwensis. Proteins placed by automatic annotation (unreviewed entries).

Member: glycogen(starch) synthase (EC 2.4.1.11). Genes: gsy-1 (T11_4129, A0A0V1HYM9)
  [(1->4)-alpha-D-glucosyl](n) + UDP-alpha-D-glucose = [(1->4)-alpha-D-glucosyl](n+1) + UDP + H(+) [RHEA:18549]
Member: UTP--glucose-1-phosphate uridylyltransferase (EC 2.7.7.9). Genes: UGP2 (T11_14023, A0A0V1H333)
  alpha-D-glucose 1-phosphate + UTP + H(+) = UDP-alpha-D-glucose + diphosphate [RHEA:19889]

Pathway: glycogen biosynthesis (glycan biosynthesis) in Trichinella zimbabwensis.
